# phosphoinositide metabolic pathway

Organism: Heterocephalus glaber
Source: Rat Genome Database Pathway Ontology annotations
Evidence codes: ISO sequence orthology

Reversible phosphorylation of phosphatidylinositol at the 3, 4, and/or 5 position of the inositol ring with one or more phosphate groups by the action of phosphatidylinositol kinases and phosphatases gives rise to several different phosphoinositides (PIs) whose various distribution is important to cellular membrane identity. PIs are involved in various transport and trafficking, signaling and metabolic pathways. As such, alteration of PIs metabolism is implicated in a wide range of human diseases.

Genes annotated directly: ISO from SMPDB (23):
Ambra1 Becn1 Cdipt Egfr Erbb2 Inpp4b Inpp5d Inpp5e LOC101707981 LOC101713458 Pik3c2a Pik3c3 Pik3ca Pik3cd Pik3r1 Pik3r4 Pikfyve Pip4k2a Pip5k1a Plcb1 Pten Synj1 Vac14

Identifier: PW:0002418
Parent terms: is a phosphatidylinositol metabolic pathway
